Isoleucine, leucine, valine biosynthesis in Sediminicola YIK13

Genome GCF_001430825.1 (Bacteroidota); 10 of 11 orthologous groups present.

- IlvA, Threonine deaminase (COG1171; EC 4.3.1.19): SB49_RS02015 (WP_062053369.1, 314 aa), SB49_RS03460 (WP_062053874.1, 421 aa)
  L-threonine = 2-oxobutanoate + NH4(+)
- IlvB, Acetolactate synthase large subunit (COG0028; EC 2.2.1.6): SB49_RS03445 (WP_062053868.1, 577 aa)
  2 pyruvate + H(+) = (2S)-2-acetolactate + CO2
- IlvH, Acetolactate synthase small subunit (COG0440; EC 2.2.1.6): SB49_RS03450 (WP_062053870.1, 177 aa)
  2 pyruvate + H(+) = (2S)-2-acetolactate + CO2
- IlvC, Ketol-acid reductoisomerase (COG0059; EC 1.1.1.86): SB49_RS03455 (WP_062053872.1, 491 aa)
  (1) (2R)-2,3-dihydroxy-3-methylbutanoate + NADP(+) = (2S)-2-acetolactate + NADPH + H(+). (2) (2R,3R)-2,3-dihydroxy-3-methylpentanoate + NADP(+) = (S)-2-ethyl-2-hydroxy-3-oxobutanoate + NADPH + H(+)
- IlvD, Dihydroxyacid dehydratase (COG0129; EC 4.2.1.9): SB49_RS03440 (WP_062053866.1, 558 aa)
  (2R)-2,3-dihydroxy-3-methylbutanoate = 3-methyl-2-oxobutanoate + H2O
- LeuA, Isopropylmalate synthase (COG0119; EC 2.3.3.13): SB49_RS03485 (WP_062053882.1, 505 aa), SB49_RS05130 (WP_082591076.1, 390 aa), SB49_RS07190 (WP_062055215.1, 288 aa)
  3-methyl-2-oxobutanoate + acetyl-CoA + H2O = (2S)-2-isopropylmalate + CoA + H(+)
- LeuC, 3-isopropylmalate dehydratase large subunit (COG0065; EC 4.2.1.33): SB49_RS03495 (WP_062053886.1, 470 aa)
  (2R,3S)-3-isopropylmalate = (2S)-2-isopropylmalate
- LeuD, 3-isopropylmalate dehydratase small subunit (COG0066; EC 4.2.1.33): SB49_RS03490 (WP_062053884.1, 198 aa)
  (2R,3S)-3-isopropylmalate = (2S)-2-isopropylmalate
- IlvE, Branched-chain amino acid aminotransferase (COG0115; EC 2.6.1.42): SB49_RS02695 (WP_062053605.1, 281 aa), SB49_RS07365 (WP_062055285.1, 354 aa)
  L-leucine + 2-oxoglutarate = 4-methyl-2-oxopentanoate + L-glutamate
- AspB, Alanine aminotransferase (COG0436; EC 2.6.1.2): SB49_RS00395 (WP_062052811.1, 394 aa), SB49_RS00645 (WP_062052901.1, 396 aa), SB49_RS01780 (WP_062053288.1, 412 aa), SB49_RS11640 (WP_062056780.1, 385 aa), SB49_RS15285 (WP_062058407.1, 381 aa)
  L-alanine + 2-oxoglutarate = pyruvate + L-glutamate
Not found in this genome: TyrB (COG1448)
